FAD biosynthesis in Caloramator australicus RC3

Class: Cofactor biosynthesis. Proteins placed by automatic annotation (unreviewed entries).

Sub-pathway: FAD from FMN
Step 1 of 1: FAD synthase (EC 2.7.7.2); riboflavin kinase (EC 2.7.1.26). Genes: CAAU_1454 (I7KUE6)
  FMN + ATP + H(+) = FAD + diphosphate [RHEA:17237]
  riboflavin + ATP = FMN + ADP + H(+) [RHEA:14357]
